Tetrahydrofolate interconversion in Parazoarcus communis SWub3 = DSM 12120

Class: One-carbon metabolism. Proteins placed by automatic annotation (unreviewed entries).

Member: glycine hydroxymethyltransferase (EC 2.1.2.1). Genes: glyA (DNK49_22110, A0A323UQ85), glyA (DNK49_09410, A0A323UYW4)
  (6R)-5,10-methylene-5,6,7,8-tetrahydrofolate + glycine + H2O = (6S)-5,6,7,8-tetrahydrofolate + L-serine [RHEA:15481]
Member: methylenetetrahydrofolate reductase (NADH) (EC 1.5.1.54); methylenetetrahydrofolate reductase [NAD(P)H] (EC 1.5.1.20). Genes: metF (DNK49_01450, A0A323V139)
  (6S)-5-methyl-5,6,7,8-tetrahydrofolate + NAD(+) = (6R)-5,10-methylene-5,6,7,8-tetrahydrofolate + NADH + H(+) [RHEA:19821]
Member: methenyltetrahydrofolate cyclohydrolase (EC 3.5.4.9); methylenetetrahydrofolate dehydrogenase (NADP(+)) (EC 1.5.1.5). Genes: folD (DNK49_21860, A0A323UPJ9), folD (DNK49_09950, A0A323UWU9)
  (6R)-5,10-methenyltetrahydrofolate + H2O = (6R)-10-formyltetrahydrofolate + H(+) [RHEA:23700]
  (6R)-5,10-methylene-5,6,7,8-tetrahydrofolate + NADP(+) = (6R)-5,10-methenyltetrahydrofolate + NADPH [RHEA:22812]
